One subsystem of EMBL GEMs Celeribacter marinus IMCC 12053, a genome-scale metabolic model of Celeribacter marinus IMCC 12053: 6 reactions and 3 genes.
The model file names no subsystems; reactions are grouped by the subsystem or pathway that their identifiers have in BiGG, VMH, KEGG or MetaCyc, so a group may be only a fragment of its pathway.

reaction | equation | compartment | EC | gene rule | PMID
Lysine oxygenase | L-Lysine + O2 -> CO2 + H+ + H2O + 5-Aminopentanamide | cytosol | 1.13.12.2 | - | -
APENTAMAH | H2O + 5-Aminopentanamide -> 5-Aminopentanoate + Ammonia | cytosol | 3.5.1.30 | - | -
5-aminopentanoate:2-oxoglutarate aminotransferase | 2-Oxoglutarate + 5-Aminopentanoate <-> L-Glutamate + 5-Oxopentanoate | cytosol | 2.6.1.48 | - | -
Glutarate-semialdehyde:NAD+ oxidoreductase | H2O + Nicotinamide adenine dinucleotide + 5-Oxopentanoate -> 2 H+ + Nicotinamide adenine dinucleotide - reduced + Glutarate | cytosol | 1.2.1.20 | WP_062218547.1 or WP_062220053.1 | -
Glutaryl-CoA synthetase | ATP + Coenzyme A + Glutarate -> ADP + Phosphate + Glutaryl-CoA | cytosol | 6.2.1.6 | WP_062220376.1 | -
Glutaryl-CoA dehydrogenase (citosol) | Flavin adenine dinucleotide oxidized + H+ + Glutaryl-CoA -> Crotonoyl-CoA + CO2 + Flavin adenine dinucleotide reduced | cytosol | 1.3.99.7 | - | -

Genes: WP_062220376.1, WP_062218547.1, WP_062220053.1

Subsystem: Lysine metabolism